MapMan bin: Photosynthesis > photophosphorylation > photosystem II > photosynthetic acclimation > non-photochemical quenching (NPQ) > qE/qZ-type quenching > regulatory protein (DLDG1)
Species: Hordeum vulgare
Database: MapMan bin assignment (PLAZA 5.0)
Identifier: 1.1.1.5.3.1.5
Parent bin: Photosynthesis > photophosphorylation > photosystem II > photosynthetic acclimation > non-photochemical quenching (NPQ) > qE/qZ-type quenching

Genes assigned to this bin (1):
- Horvu_MOREX_7H01G375700
